pentose phosphate pathway (partial) in Dictyota dichotoma
Subsystem of 16bestgem Dictyota dichotoma MALE, a genome-scale metabolic model of Dictyota dichotoma. It holds 3 reactions and 8 genes.

1. D-Ribulose-5-phosphate 3-epimerase
   D-ribulose 5-phosphate ⇌ D-xylulose 5-phosphate  (cytosol)
   Genes: (D_dichotoma_M_contig377_12554_1) or (D_dichotoma_M_contig218_7234_1) or (D_dichotoma_M_contig662_17555_1) or (D_dichotoma_M_contig377_12554_1 and D_dichotoma_M_contig218_7234_1)

2. Sedoheptulose-7-phosphate:D-glyceraldehyde-3-phosphate
   D-sedoheptulose 7-phosphate + D-glyceraldehyde 3-phosphate ⇌ D-ribose 5-phosphate + D-xylulose 5-phosphate  (cytosol)
   Genes: (D_dichotoma_M_contig13_2321_1) or (D_dichotoma_M_contig622_17117_1) or (D_dichotoma_M_contig670_17628_1) or (D_dichotoma_M_contig34_11581_1) or (D_dichotoma_M_contig1397_2932_1)

3. D-Fructose 6-phosphate:D-glyceraldehyde-3-phosphate glycolaldehyde transferase
   D-erythrose 4-phosphate + D-xylulose 5-phosphate ⇌ β-D-fructofuranose 6-phosphate + D-glyceraldehyde 3-phosphate  (cytosol)
   Genes: (D_dichotoma_M_contig34_11581_1) or (D_dichotoma_M_contig670_17628_1) or (D_dichotoma_M_contig13_2321_1) or (D_dichotoma_M_contig622_17117_1) or (D_dichotoma_M_contig1397_2932_1)

Genes: D_dichotoma_M_contig13_2321_1, D_dichotoma_M_contig622_17117_1, D_dichotoma_M_contig670_17628_1, D_dichotoma_M_contig34_11581_1, D_dichotoma_M_contig1397_2932_1, D_dichotoma_M_contig377_12554_1, D_dichotoma_M_contig218_7234_1, D_dichotoma_M_contig662_17555_1